A KEGG organism pathway
Organism: Natronomonas halophila (Prokaryotes > Archaea > Methanobacteriota > Natronomonas)
Projected from a reference pathway through KEGG orthologs, so not all of it need apply to this organism.
Only part of this genome's gene assignments is listed here.

Genes:
  thyA (HWV23_15255): thymidylate synthase [K00560; EC 2.1.1.45]

The pathway described above: Folate transport and metabolism - Natronomonas halophila
KEGG pathway nho04981
Class: Organismal Systems > Digestive system
